Pathway: D-Amino acid metabolism - Candidatus Fokinia solitaria
KEGG pathway fso00470
Organism: Candidatus Fokinia solitaria (Prokaryotes > Bacteria > Alphaproteobacteria > Fokinia)
Projected from a reference pathway through KEGG orthologs, so not all of it need apply to this organism.
Class: Metabolism > Metabolism of other amino acids

Reactions
* L-Alanine <=> D-Alanine (R00401, EC 5.1.1.1). Catalysed by alanine racemase: Fsol_00673.
* D-Alanine => D-Alanyl-D-alanine. ATP + 2 D-Alanine <=> ADP + Orthophosphate + D-Alanyl-D-alanine (R01150, EC 6.3.2.4). Catalysed by D-alanine-D-alanine ligase: Fsol_00104.
* D-Glutamate => UDP-N-acetylmuramoyl-L-alanyl-D-glutamate. ATP + UDP-N-acetylmuramoyl-L-alanine + D-Glutamate <=> ADP + Orthophosphate + UDP-N-acetylmuramoyl-L-alanyl-D-glutamate (R02783, EC 6.3.2.9). Catalysed by UDP-N-acetylmuramoylalanine--D-glutamate ligase: Fsol_00072.
* L-Glutamate <=> D-Glutamate (R00260, EC 5.1.1.3). Catalysed by glutamate racemase: Fsol_00604.
